Organism: Arabidopsis thaliana
Source: MapMan bin assignment (MapMan store resource 532)

Catalyst (23):
SQN, AT4G34960, ROC3, ROC2, ROC5, CYP5, AT3G22920, AT2G38730, ROC7, AT4G32420, AT4G33060, CYP38, AT2G36130, AT1G01940, PUB49, CYP71, ROC4, Pnsl5, ROC1, AT3G63400, AT3G15520, AT2G21130, AT3G55920

Catalyst (22):
AT1G18170, AT1G20810, AT1G73655, AT2G43560, AT3G10060, AT3G12340, AT3G55520, AT3G60370, AT4G19830, AT4G26555, AT5G05420, AT5G13410, AT5G48570, FKBP12, FKBP13, FKBP15-1, FKBP15-2, FKBP53, PAS1, PnsL4, ROF1, TWD1

Nascent polypeptide chaperone (1):
AT5G55220

Peptidyl-prolyl isomerase (3):
AT1G26550, AT5G19370, PIN1AT

MapMan bin: Protein modification > protein folding
Identifier: 18.13
Parent bin: Protein modification
Child terms with annotated genes: Protein modification > protein folding > protein folding catalyst (Cyclophilin) (23); Protein modification > protein folding > protein folding catalyst (FKBP) (22); Protein modification > protein folding > nascent polypeptide chaperone (TF) (1); Protein modification > protein folding > peptidyl-prolyl isomerase (Parvulin) (3)
